Protoporphyrin-IX biosynthesis in Brachybacterium faecium DSM 4810

Class: Porphyrin-containing compound metabolism. Proteins placed by automatic annotation (unreviewed entries).

Sub-pathway: 5-aminolevulinate from L-glutamyl-tRNA(Glu)
Step 1 of 2: glutamyl-tRNA reductase (EC 1.2.1.70). Genes: hemA (Bfae_26740, C7MGZ9)
  (S)-4-amino-5-oxopentanoate + tRNA(Glu) + NADP(+) = L-glutamyl-tRNA(Glu) + NADPH + H(+) [RHEA:12344]
Step 2 of 2: glutamate-1-semialdehyde 2,1-aminomutase (EC 5.4.3.8). Genes: hemL (Bfae_26820, C7MH07)
  (S)-4-amino-5-oxopentanoate = 5-aminolevulinate [RHEA:14265]

Sub-pathway: coproporphyrinogen-III from 5-aminolevulinate
Step 1 of 4: porphobilinogen synthase (EC 4.2.1.24). Genes: Bfae_26810 (C7MH06)
  2 5-aminolevulinate = porphobilinogen + 2 H2O + H(+) [RHEA:24064]
Step 2 of 4: hydroxymethylbilane synthase (EC 2.5.1.61). Genes: hemC (Bfae_26790, C7MH04)
  4 porphobilinogen + H2O = hydroxymethylbilane + 4 NH4(+) [RHEA:13185]
Step 3 of 4: uroporphyrinogen-III synthase (EC 4.2.1.75). Genes: Bfae_26800 (C7MH05)
  hydroxymethylbilane = uroporphyrinogen III + H2O [RHEA:18965]
Step 4 of 4: uroporphyrinogen decarboxylase (EC 4.1.1.37). Genes: Bfae_26750 (C7MH00)
  uroporphyrinogen III + 4 H(+) = coproporphyrinogen III + 4 CO2 [RHEA:19865]
